Multi-process regulation > UPR (Unfolded Protein Response) signalling > S1P/S2P-bZIP17/28 pathway > transcription factor protease (S1P)
Digitaria exilis, MapMan bin assignment (PLAZA 5.0)

Identifier: 27.11.2.1
Parent bin: Multi-process regulation > UPR (Unfolded Protein Response) signalling > S1P/S2P-bZIP17/28 pathway

Genes assigned to this bin (2):
- Dexi4A01G0004770
- Dexi4B01G0006150
